A KEGG organism pathway
Organism: Geobacillus lituanicus (Prokaryotes > Bacteria > Bacilli > Geobacillus)
Projected from a reference pathway through KEGG orthologs, so not all of it need apply to this organism.

Reactions:
  L-Glutamate <=> Ammonia + 2-Oxoglutarate. L-Glutamate + NAD+ + H2O <=> 2-Oxoglutarate + Ammonia + NADH + H+ (R00243, EC 1.4.1.2). Catalysed by glutamate dehydrogenase: GLN3_04100.
  L-Glutamate <=> Ammonia + 2-Oxoglutarate. L-Glutamate + NADP+ + H2O <=> 2-Oxoglutarate + Ammonia + NADPH + H+ (R00248, EC 1.4.1.13). Catalysed by glutamate synthase (NADPH) large chain: GLN3_00635; glutamate synthase (NADPH) small chain: GLN3_00640.
  L-Glutamine + 2-Oxoglutarate => L-Glutamate. 2 L-Glutamate + NADP+ <=> L-Glutamine + 2-Oxoglutarate + NADPH + H+ (R00114, EC 1.4.1.13). Catalysed by glutamate synthase (NADPH) large chain: GLN3_00635; glutamate synthase (NADPH) small chain: GLN3_00640.
  L-Glutamate => L-Glutamine. ATP + L-Glutamate + Ammonia <=> ADP + Orthophosphate + L-Glutamine (R00253, EC 6.3.1.2). Catalysed by glutamine synthetase: GLN3_16915, GLN3_01525.
  L-Glutamine => Ammonia + L-Glutamate. L-Glutamine + H2O <=> L-Glutamate + Ammonia (R00256, EC 3.5.1.2, 6.3.5.5). Catalysed by glutaminase: GLN3_03505; carbamoyl-phosphate synthase large subunit: GLN3_14220, GLN3_16060; carbamoyl-phosphate synthase small subunit: GLN3_14215, GLN3_16055; phosphoribosylformylglycinamidine synthase subunit PurQ / glutaminase: GLN3_11780.
  L-Glutamine => Carbamoyl phosphate. 2 ATP + L-Glutamine + HCO3- + H2O <=> 2 ADP + Orthophosphate + L-Glutamate + Carbamoyl phosphate (R00575, EC 6.3.5.5). Catalysed by carbamoyl-phosphate synthase large subunit: GLN3_14220, GLN3_16060; carbamoyl-phosphate synthase small subunit: GLN3_14215, GLN3_16055.
  2-Oxoglutaramate => 2-Oxoglutarate. 2-Oxoglutaramate + H2O <=> 2-Oxoglutarate + Ammonia (R00269, EC 3.5.1.3). Catalysed by omega-amidase: GLN3_15035.
  L-Glutamine => D-Glucosamine 6-phosphate. L-Glutamine + D-Fructose 6-phosphate <=> L-Glutamate + D-Glucosamine 6-phosphate (R00768, EC 2.6.1.16). Catalysed by glutamine---fructose-6-phosphate transaminase (isomerizing): GLN3_11155.
  L-Glutamine => 5-Phosphoribosylamine. 5-Phosphoribosylamine + Diphosphate + L-Glutamate <=> L-Glutamine + 5-Phospho-alpha-D-ribose 1-diphosphate + H2O (R01072, EC 2.4.2.14). Catalysed by amidophosphoribosyltransferase: GLN3_11790.
  (S)-1-Pyrroline-5-carboxylate <=> L-Glutamate. (S)-1-Pyrroline-5-carboxylate + NAD+ + 2 H2O <=> L-Glutamate + NADH + H+ (R00707, EC 1.2.1.88). Catalysed by 1-pyrroline-5-carboxylate dehydrogenase: GLN3_11280.
  (S)-1-Pyrroline-5-carboxylate <=> L-Glutamate. (S)-1-Pyrroline-5-carboxylate + NADP+ + 2 H2O <=> L-Glutamate + NADPH + H+ (R00708, EC 1.2.1.88). Catalysed by 1-pyrroline-5-carboxylate dehydrogenase: GLN3_11280.
  Pyruvate => L-Alanine. L-Alanine + NAD+ + H2O <=> Pyruvate + Ammonia + NADH + H+ (R00396, EC 1.4.1.1). Catalysed by alanine dehydrogenase: GLN3_06590, GLN3_09965.
  2-Oxosuccinamate => Oxaloacetate. 2-Oxosuccinamate + H2O <=> Oxaloacetate + Ammonia (R00348, EC 3.5.1.3). Catalysed by omega-amidase: GLN3_15035.
  L-Aspartate <=> Oxaloacetate. L-Aspartate + 2-Oxoglutarate <=> Oxaloacetate + L-Glutamate (R00355, EC 2.6.1.1). Catalysed by aspartate aminotransferase: GLN3_03785.
  L-Aspartate => Oxaloacetate. L-Aspartate + H2O + Oxygen <=> Oxaloacetate + Ammonia + Hydrogen peroxide (R00357, EC 1.4.3.16). Catalysed by L-aspartate oxidase: GLN3_05860.
  L-Asparagine => L-Aspartate. L-Asparagine + H2O <=> L-Aspartate + Ammonia (R00485, EC 3.5.1.1). Catalysed by L-asparaginase: GLN3_04090.
  L-Aspartate <=> L-Asparagine. ATP + L-Aspartate + L-Glutamine + H2O <=> AMP + Diphosphate + L-Asparagine + L-Glutamate (R00578, EC 6.3.5.4). Catalysed by asparagine synthase (glutamine-hydrolysing): GLN3_14925, GLN3_13725.
  L-Aspartate => N6-(1,2-Dicarboxyethyl)-AMP. GTP + IMP + L-Aspartate <=> GDP + Orthophosphate + N6-(1,2-Dicarboxyethyl)-AMP (R01135, EC 6.3.4.4). Catalysed by adenylosuccinate synthase: GLN3_10065.
  N6-(1,2-Dicarboxyethyl)-AMP => Fumarate. N6-(1,2-Dicarboxyethyl)-AMP <=> Fumarate + AMP (R01083, EC 4.3.2.2). Catalysed by adenylosuccinate lyase: GLN3_11765.
  L-Aspartate => N-Carbamoyl-L-aspartate. Carbamoyl phosphate + L-Aspartate <=> Orthophosphate + N-Carbamoyl-L-aspartate (R01397, EC 2.1.3.2). Catalysed by aspartate carbamoyltransferase catalytic subunit: GLN3_16045.
  L-Aspartate => N-(L-Arginino)succinate. ATP + L-Citrulline + L-Aspartate <=> AMP + Diphosphate + N-(L-Arginino)succinate (R01954, EC 6.3.4.5). Catalysed by argininosuccinate synthase: GLN3_06610.
  N-(L-Arginino)succinate => Fumarate. N-(L-Arginino)succinate <=> Fumarate + L-Arginine (R01086, EC 4.3.2.1). Catalysed by argininosuccinate lyase: GLN3_06605.

Compounds on the reference map, across all species:
Ammonia; Pyruvate; L-Glutamate; 2-Oxoglutarate; Oxaloacetate; L-Alanine; Succinate; L-Aspartate; L-Glutamine; Fumarate; L-Asparagine; Citrate; Carbamoyl phosphate; Succinate semialdehyde; 4-Aminobutanoate; D-Glucosamine 6-phosphate; D-Aspartate; N-Carbamoyl-L-aspartate; 2-Oxoglutaramate; N-Acetyl-L-aspartate; 2-Oxosuccinamate; 5-Phosphoribosylamine; N-(L-Arginino)succinate; N6-(1,2-Dicarboxyethyl)-AMP; (S)-1-Pyrroline-5-carboxylate; N-Acetylaspartylglutamate; beta-Citryl-L-glutamate; N-Acetylaspartylglutamylglutamate

Name of this pathway: Alanine, aspartate and glutamate metabolism - Geobacillus lituanicus
KEGG pathway gli00250
Class: Metabolism > Amino acid metabolism

Related pathways:
  Glycolysis / Gluconeogenesis; Citrate cycle (TCA cycle); Arginine biosynthesis; Purine metabolism; Pyrimidine metabolism; Glycine, serine and threonine metabolism; Monobactam biosynthesis; Lysine biosynthesis; Arginine and proline metabolism; Histidine metabolism; beta-Alanine metabolism; Cyanoamino acid metabolism; D-Amino acid metabolism; Glutathione metabolism; Amino sugar and nucleotide sugar metabolism; Pyruvate metabolism; Glyoxylate and dicarboxylate metabolism; Butanoate metabolism; C5-Branched dibasic acid metabolism; Nicotinate and nicotinamide metabolism; Pantothenate and CoA biosynthesis; Porphyrin metabolism; Nitrogen metabolism
